One subsystem of EMBL GEMs Labilibacter marinus Y11, a genome-scale metabolic model of Labilibacter marinus Y11: 30 reactions and 18 genes.
The model file names no subsystems; reactions are grouped by the subsystem or pathway that their identifiers have in BiGG, VMH, KEGG or MetaCyc, so a group may be only a fragment of its pathway.

1. Acetaldehyde reversible transport
   Acetaldehyde [extracellular space] ⇌ Acetaldehyde [cytosol]
   Genes: none (spontaneous)

2. L alanine reversible transport via proton symport
   L-Alanine [extracellular space] + H+ [extracellular space] ⇌ L-Alanine [cytosol] + H+ [cytosol]
   Genes: WP_066628972.1

3. Alanine-Sodium symporter
   L-Alanine [extracellular space] + Sodium [extracellular space] → L-Alanine [cytosol] + Sodium [cytosol]
   Genes: WP_066628972.1

4. D arabinose reversible transport
   D Arabinose [extracellular space] ⇌ D Arabinose [cytosol]

5. Butyrate transport via proton symport, reversible
   Butyrate (n-C4:0) [extracellular space] + H+ [extracellular space] ⇌ Butyrate (n-C4:0) [cytosol] + H+ [cytosol]

6. CO2 transporter via diffusion
   CO2 [extracellular space] ⇌ CO2 [cytosol]
   Genes: none (spontaneous)

7. Deoxyadenosine transport in via proton symport
   Deoxyadenosine [extracellular space] + H+ [extracellular space] → Deoxyadenosine [cytosol] + H+ [cytosol]
   Genes: WP_066630122.1

8. Deoxycytidine transport in via proton symport
   Deoxycytidine [extracellular space] + H+ [extracellular space] → Deoxycytidine [cytosol] + H+ [cytosol]
   Genes: WP_066630122.1

9. Deoxyuridine transport in via proton symport
   Deoxyuridine [extracellular space] + H+ [extracellular space] → Deoxyuridine [cytosol] + H+ [cytosol]
   Genes: WP_066630122.1

10. Ethanolamine transport via diffusion  extracellular
   Ethanolamine [extracellular space] ⇌ Ethanolamine [cytosol]

11. L-fucose transport via proton symport
   L-Fucose [extracellular space] + H+ [extracellular space] ⇌ L-Fucose [cytosol] + H+ [cytosol]
   Genes: WP_075590911.1

12. D-glucose transport in via proton symport
   D-Glucose [extracellular space] + H+ [extracellular space] → D-Glucose [cytosol] + H+ [cytosol]
   Genes: WP_075590142.1

13. Glyceraldehyde facilitated diffusion
   D-Glyceraldehyde [extracellular space] ⇌ D-Glyceraldehyde [cytosol]
   Genes: WP_075590649.1

14. Glycolate transport via proton symport, reversible
   Glycolate [extracellular space] + H+ [extracellular space] ⇌ Glycolate [cytosol] + H+ [cytosol]

15. Glycerol transport via channel
   Glycerol [cytosol] ⇌ Glycerol [extracellular space]
   Genes: WP_075590649.1

16. Glycine reversible transport via proton symport
   Glycine [extracellular space] + H+ [extracellular space] ⇌ Glycine [cytosol] + H+ [cytosol]
   Genes: WP_066628972.1

17. Guanine reversible transport via proton symport
   Guanine [extracellular space] + H+ [extracellular space] → Guanine [cytosol] + H+ [cytosol]
   Genes: WP_066631533.1

18. H2O transport via diffusion
   H2O [extracellular space] ⇌ H2O [cytosol]
   Genes: WP_066630452.1 (can also be spontaneous)

19. H2St
   Hydrogen sulfide [extracellular space] ⇌ Hydrogen sulfide [cytosol]
   Genes: none (spontaneous)

20. Hypoxanthine reversible transport via proton symport
   H+ [extracellular space] + Hypoxanthine [extracellular space] → H+ [cytosol] + Hypoxanthine [cytosol]
   Genes: WP_066631533.1

21. Potassium reversible transport  via proton symport
   H+ [extracellular space] + Potassium [extracellular space] → H+ [cytosol] + Potassium [cytosol]
   Genes: WP_075590688.1 or (WP_066629252.1 and WP_075589698.1)

22. Lactose transport via proton symport
   H+ [extracellular space] + Lactose [extracellular space] ⇌ H+ [cytosol] + Lactose [cytosol]

23. Sodium proton antiporter  HNA is 11
   Sodium [cytosol] + H+ [extracellular space] → H+ [cytosol] + Sodium [extracellular space]
   Genes: WP_066632352.1 or WP_075589910.1 or WP_075591086.1

24. Ammonia reversible transport
   Ammonium [extracellular space] ⇌ Ammonium [cytosol]
   Genes: WP_066629951.1 or WP_066631129.1 or WP_066633078.1 (can also be spontaneous)

25. O2 transport  diffusion
   O2 [extracellular space] ⇌ O2 [cytosol]
   Genes: none (spontaneous)

26. Spermidine transport out via proton antiport
   Spermidine [cytosol] + H+ [extracellular space] → H+ [cytosol] + Spermidine [extracellular space]

27. Uracil transport via facilated diffusion
   Uracil [extracellular space] ⇌ Uracil [cytosol]
   Genes: WP_075590309.1

28. Urea transport via facilitate diffusion
   Urea [extracellular space] ⇌ Urea [cytosol]
   Genes: WP_075589792.1 or WP_075590649.1

29. Uridine transport in via proton symport
   H+ [extracellular space] + Uridine [extracellular space] → H+ [cytosol] + Uridine [cytosol]
   Genes: WP_066630122.1

30. Xanthosine transport in via proton symport
   H+ [extracellular space] + Xanthosine [extracellular space] ⇌ H+ [cytosol] + Xanthosine [cytosol]

Subsystem: Transport, extracellular